MapMan bin: Protein homeostasis > protein repair > protein-L-isoaspartate methyltransferase
Species: Lactuca sativa
Database: MapMan bin assignment (PLAZA 5.0)
Identifier: 19.5.1
Parent bin: Protein homeostasis > protein repair

Genes assigned to this bin (1):
- Lsat_1_v5_gn_4_78581
